One subsystem of EMBL GEMs Acinetobacter marinus ANC 3699, a genome-scale metabolic model of Acinetobacter marinus ANC 3699: 28 reactions and 20 genes.
The model file names no subsystems; reactions are grouped by the subsystem or pathway that their identifiers have in BiGG, VMH, KEGG or MetaCyc, so a group may be only a fragment of its pathway.

- N-Acetyl-D-glucosamine(anhydrous)N-Acetylmuramic acid [periplasm] + H+ [periplasm] → N-Acetyl-D-glucosamine(anhydrous)N-Acetylmuramic acid [cytosol] + H+ [cytosol]. GlcNAc-anhMurNAc transport in via proton symport (periplasm), encoded by WP_092615025.1 or WP_092618120.1.
- N-Acetyl-D-glucosamine(anhydrous)N-Acetylmuramic acid + H2O → N-Acetyl-D-glucosamine + 1,6-anhydrous-N-Acetylmuramate in the cytosol. N-Acetyl-D-glucosamine(anhydrous)N-Acetylmuramyl beta -1,4-N-acetylglucosaminidase, encoded by WP_092619106.1.
- N-Acetyl-D-glucosamine + ATP → N-Acetyl-D-glucosamine 6-phosphate + ADP + H+ in the cytosol. N-acetylglucosamine kinase (EC 2.7.1.59), no gene assigned.
- 1,6-anhydrous-N-Acetylmuramate + ATP + H2O → N-acetylmuramate 6-phosphate + ADP + H+ in the cytosol. 1,6-anhydrous-N-Acetylmuramate kinase, encoded by WP_092621763.1.
- L-alanine-L-glutamate + H2O → L-Alanine + L-Glutamate in the cytosol. L-alanyl-gamma-L-glutamate peptidase (EC 3.4.13.18), encoded by WP_092620759.1.
- H2O + Two disacharide linked murein units, pentapeptide crosslinked tetrapeptide (A2pm->D-ala) (middle of chain) → Two linked disacharide pentapeptide and tetrapeptide murein units (uncrosslinked, middle of chain) in the periplasm. Murein D,D-endopeptidase (murein5px4p) (periplasm), encoded by WP_092616424.1.
- H2O + Three disacharide linked murein units (tetrapeptide crosslinked tetrapeptide (A2pm->D-ala) & tetrapeptide corsslinked tetrapeptide (A2pm->D-ala)) (middle of chain) → Three disacharide linked murein units (tetrapeptide crosslinked tetrapeptide (A2pm->D-ala), one uncrosslinked tetrapaptide) (middle of chain) in the periplasm. Murein D,D-endopeptidase (murein4px4px4p) (periplasm), encoded by WP_092616424.1.
- Three disacharide linked murein units (tetrapeptide crosslinked tetrapeptide (A2pm->D-ala), one uncrosslinked tetrapaptide) (middle of chain) → N-Acetyl-D-glucosamine(anhydrous)N-Acetylmuramyl-tetrapeptide + Two disacharide linked murein units, tetrapeptide corsslinked tetrapeptide (A2pm->D-ala) (middle of chain) in the periplasm. Murein lytic transglycosylase (murein4px4p4p) (periplasm), encoded by WP_092615129.1 or WP_092615621.1 or WP_092616014.1 or WP_092617070.1 or WP_092620416.1.
- N-Acetyl-D-glucosamine(anhydrous)N-Acetylmuramyl-tetrapeptide [periplasm] + H+ [periplasm] → N-Acetyl-D-glucosamine(anhydrous)N-Acetylmuramyl-tetrapeptide [cytosol] + H+ [cytosol]. GlcNAc-anhMurNAc tetrapeptide transport in via proton symport (periplasm), encoded by WP_092615025.1 or WP_092618120.1.
- N-Acetyl-D-glucosamine(anhydrous)N-Acetylmuramyl-tetrapeptide + H2O → L-alanine-D-glutamate-meso-2,6-diaminoheptanedioate-D-alanine + N-Acetyl-D-glucosamine(anhydrous)N-Acetylmuramic acid in the cytosol. N-Acetyl-D-glucosamine(anhydrous)N-Acetylmuramyl-tetrapeptide amidase, encoded by WP_092621463.1.
- L-alanine-D-glutamate-meso-2,6-diaminoheptanedioate-D-alanine + H2O → L-alanine-D-glutamate-meso-2,6-diaminoheptanedioate + D-Alanine in the cytosol. Tetrapeptide L,D-carboxypeptidase, encoded by WP_092619565.1.
- L-alanine-D-glutamate-meso-2,6-diaminoheptanedioate + ATP + UDP-N-acetylmuramate → ADP + H+ + Phosphate + UDP-N-acetylmuramoyl-L-alanyl-D-gamma-glutamyl-meso-2,6-diaminopimelate in the cytosol. UDP-N-acetylmuramate:L-alanyl-gamma-D-glutamyl-meso-diaminopimelate ligase, encoded by WP_092620828.1.
- L-alanine-D-glutamate-meso-2,6-diaminoheptanedioate-D-alanine + ATP + UDP-N-acetylmuramate → ADP + H+ + Phosphate + UDP-N-acetylmuramoyl-L-alanyl-D-gamma-glutamyl-meso-2,6-diaminopimelate-D-alanine in the cytosol. UDP-N-acetylmuramate:L-alanyl-gamma-D-glutamyl-meso-diaminopimelate-D-alanine ligase, encoded by WP_092620828.1.
- H2O + UDP-N-acetylmuramoyl-L-alanyl-D-gamma-glutamyl-meso-2,6-diaminopimelate-D-alanine → D-Alanine + UDP-N-acetylmuramoyl-L-alanyl-D-gamma-glutamyl-meso-2,6-diaminopimelate in the cytosol. UDP-N-acetylmuramoyl-L-alanyl-D-gamma-glutamyl-meso-2,6-diaminopimelate-D-alanine L,D-carboxypeptidase, encoded by WP_092619565.1.
- N-Acetyl-D-glucosamine(anhydrous)N-Acetylmuramyl-tetrapeptide + H2O → D-Alanine + N-Acetyl-D-glucosamine(anhydrous)N-Acetylmuramyl-tripeptide in the cytosol. N-Acetyl-D-glucosamine(anhydrous)N-Acetylmuramyl-tetrapeptide L,D-carboxypeptidase, encoded by WP_092619565.1.
- N-Acetyl-D-glucosamine(anhydrous)N-Acetylmuramyl-tripeptide + H2O → L-alanine-D-glutamate-meso-2,6-diaminoheptanedioate + N-Acetyl-D-glucosamine(anhydrous)N-Acetylmuramic acid in the cytosol. N-Acetyl-D-glucosamine(anhydrous)N-Acetylmuramyl-tripeptide amidase, encoded by WP_092621463.1.
- N-Acetyl-D-glucosamine(anhydrous)N-Acetylmuramyl-tripeptide + H2O → N-Acetyl-D-glucosamine + 1,6-anhydrous-N-Acetylmuramyl-tripeptide in the cytosol. N-Acetyl-D-glucosamine(anhydrous)N-Acetylmuramyl-tripeptide beta -1,4-N-acetylglucosaminidase, encoded by WP_092619106.1.
- 1,6-anhydrous-N-Acetylmuramyl-tripeptide + H2O → L-alanine-D-glutamate-meso-2,6-diaminoheptanedioate + 1,6-anhydrous-N-Acetylmuramate in the cytosol. Anhydrous-N-Acetylmuramyl-tripeptide amidase, encoded by WP_092621463.1.
- N-Acetyl-D-glucosamine(anhydrous)N-Acetylmuramyl-tetrapeptide + H2O → N-Acetyl-D-glucosamine + 1,6-anhydrous-N-Acetylmuramyl-tetrapeptide in the cytosol. N-Acetyl-D-glucosamine(anhydrous)N-Acetylmuramyl-tetrapeptide beta -1,4-N-acetylglucosaminidase, encoded by WP_092619106.1.
- 1,6-anhydrous-N-Acetylmuramyl-tetrapeptide + H2O → L-alanine-D-glutamate-meso-2,6-diaminoheptanedioate-D-alanine + 1,6-anhydrous-N-Acetylmuramate in the cytosol. Anhydrous-N-Acetylmuramyl-tetrapeptide amidase, encoded by WP_092621463.1.
- 1,6-anhydrous-N-Acetylmuramyl-tetrapeptide + H2O → D-Alanine + 1,6-anhydrous-N-Acetylmuramyl-tripeptide in the cytosol. Anhydrous-N-Acetylmuramyl-tetrapeptide L,D-carboxypeptidase, encoded by WP_092619565.1.
- H2O + Two disacharide linked murein units, tetrapeptide corsslinked tetrapeptide (A2pm->D-ala) (middle of chain) → Two linked disacharide tetrapeptide murein units (uncrosslinked, middle of chain) in the periplasm. Murein D,D-endopeptidase (murein4px4p) (periplasm), encoded by WP_092616424.1.
- Two linked disacharide tetrapeptide murein units (uncrosslinked, middle of chain) → 2 N-Acetyl-D-glucosamine(anhydrous)N-Acetylmuramyl-tetrapeptide in the periplasm. Murein lytic transglycosylase (murein4p4p) (periplasm), encoded by WP_092615129.1 or WP_092615621.1 or WP_092616014.1 or WP_092617070.1 or WP_092620416.1.
- H2O + Two disacharide linked murein units, tripeptide crosslinked tripeptide (A2pm->A2pm) (middle of chain) → Two linked disacharide tripeptide murein units (uncrosslinked, middle of chain) in the periplasm. Murein L,D-endopeptidase (murein3px3p) (periplasm), encoded by WP_092614791.1 or WP_092615294.1 or WP_092616022.1 or WP_092616112.1 or WP_092619371.1 or WP_092620753.1.
- Two linked disacharide tripeptide murein units (uncrosslinked, middle of chain) → 2 N-Acetyl-D-glucosamine(anhydrous)N-Acetylmuramyl-tripeptide in the periplasm. Murein lytic transglycosylase (murein3p3p) (periplasm), encoded by WP_092615129.1 or WP_092615621.1 or WP_092616014.1 or WP_092617070.1 or WP_092620416.1.
- N-Acetyl-D-glucosamine(anhydrous)N-Acetylmuramyl-tripeptide [periplasm] + H+ [periplasm] → N-Acetyl-D-glucosamine(anhydrous)N-Acetylmuramyl-tripeptide [cytosol] + H+ [cytosol]. GlcNAc-anhMurNAc tripeptide transport in via proton symport (periplasm), encoded by WP_092615025.1 or WP_092618120.1.
- H2O + Two disacharide linked murein units, pentapeptide corsslinked tripeptide (A2pm->A2pm) (middle of chain) → Two linked disacharide pentapeptide and tripeptide murein units (uncrosslinked, middle of chain) in the periplasm. Murein L,D-endopeptidase (murein5px3p) (periplasm), encoded by WP_092614791.1 or WP_092615294.1 or WP_092616022.1 or WP_092616112.1 or WP_092619371.1 or WP_092620753.1.
- Two linked disacharide tetrapeptide and tripeptide murein units (uncrosslinked, middle of chain) → N-Acetyl-D-glucosamine(anhydrous)N-Acetylmuramyl-tripeptide + N-Acetyl-D-glucosamine(anhydrous)N-Acetylmuramyl-tetrapeptide in the periplasm. Murein lytic transglycosylase (murein4p3p) (periplasm), encoded by WP_092615129.1 or WP_092615621.1 or WP_092616014.1 or WP_092617070.1 or WP_092620416.1.

Subsystem: Murein Recycling